Organism: Cuspidothrix issatschenkoi CHARLIE-1. Proteins placed by automatic annotation (unreviewed entries).

Member: phosphatidylglycerol--prolipoprotein diacylglyceryl transferase (EC 2.5.1.145). Genes: lgt (CUN59_06390, A0A2S6CWM1)
  L-cysteinyl-[prolipoprotein] + a 1,2-diacyl-sn-glycero-3-phospho-(1'-sn-glycerol) = an S-1,2-diacyl-sn-glyceryl-L-cysteinyl-[prolipoprotein] + sn-glycerol 1-phosphate + H(+) [RHEA:56712]

Pathway: lipoprotein biosynthesis (diacylglyceryl transfer) (protein modification) in Cuspidothrix issatschenkoi CHARLIE-1.
